MapMan bin: Protein biosynthesis > ribosome biogenesis > large ribosomal subunit (LSU) > LSU proteome > component RPL23a
Species: Tripterygium wilfordii
Database: MapMan bin assignment (PLAZA 5.0)
Identifier: 17.1.2.1.24
Parent bin: Protein biosynthesis > ribosome biogenesis > large ribosomal subunit (LSU) > LSU proteome

Genes assigned to this bin (4):
- TWI15G0015
- TWI31G1149
- TWI75G1168
- TWI79G1708
